Citric Acid Cycle in Oceanimonas smirnovii ATCC BAA 899
Subsystem of EMBL GEMs Oceanimonas smirnovii ATCC BAA 899, a genome-scale metabolic model of Oceanimonas smirnovii ATCC BAA 899. It holds 13 reactions and 22 genes.
The model file names no subsystems; reactions are grouped by the subsystem or pathway that their identifiers have in BiGG, VMH, KEGG or MetaCyc, so a group may be only a fragment of its pathway.

reaction | equation | compartment | EC | gene rule | PMID
FRD2: Fumarate reductase | Fumarate + Menaquinol 8 → Menaquinone 8 + Succinate | cytosol | - | WP_019935888.1 and WP_019935889.1 and WP_019935890.1 and WP_019935891.1 | -
SUCOAS: Succinyl-CoA synthetase (ADP-forming) | ATP + CoA + Succinate ⇌ ADP + Phosphate + Succinyl-CoA | cytosol | 6.2.1.5 | WP_019935513.1 and WP_019935514.1 | -
FRD3: Fumarate reductase | 2-Demethylmenaquinol 8 + Fumarate → 2-Demethylmenaquinone 8 + Succinate | cytosol | 1.3.99.1 | WP_019935888.1 and WP_019935889.1 and WP_019935890.1 and WP_019935891.1 | -
FUM: Fumarase | Fumarate + H2O ⇌ L-Malate | cytosol | 4.2.1.2 | WP_019933779.1 or WP_026344796.1 | -
MDH: Malate dehydrogenase | L-Malate + NAD+ ⇌ H+ + NADH + Oxaloacetate | cytosol | 1.1.1.37 | WP_019933161.1 or WP_019934254.1 | -
CS: Citrate synthase | Acetyl-CoA + H2O + Oxaloacetate → Citrate + CoA + H+ | cytosol | 2.3.3.3 | WP_019935506.1 | -
ACONT: Aconitase | Citrate ⇌ Isocitrate | cytosol | 4.2.1.3 | WP_019933143.1 or WP_019935567.1 | -
ACONTb: Aconitase (half-reaction B, Isocitrate hydro-lyase) | Cis-Aconitate + H2O ⇌ Isocitrate | cytosol | 4.2.1.3 | WP_019933143.1 or WP_019935567.1 | -
ICDHyr: Isocitrate dehydrogenase (NADP) | Isocitrate + NADP+ ⇌ 2-Oxoglutarate + CO2 + NADPH | cytosol | 1.1.1.42 | WP_019935142.1 | -
AKGDH: 2-Oxogluterate dehydrogenase | 2-Oxoglutarate + CoA + NAD+ → CO2 + NADH + Succinyl-CoA | cytosol | 2.3.1.61 | WP_019933141.1 and WP_019935511.1 and WP_019935512.1 | -
ACONTa: Aconitase (half-reaction A, Citrate hydro-lyase) | Citrate ⇌ Cis-Aconitate + H2O | cytosol | 4.2.1.3 | WP_019933143.1 or WP_019935567.1 | -
CITL: Citrate lyase | Citrate → Acetate + Oxaloacetate | cytosol | 4.1.3.6 | WP_019933451.1 | -
SUCD1: Succinate dehydrogenase | FADH2 + Fumarate → FAD + Succinate | cytosol | 1.3.5.1 | WP_019935507.1 and WP_019935508.1 and WP_019935510.1 and WP_026344892.1 | -

Genes: WP_019933143.1, WP_019935567.1, WP_019933141.1, WP_019935511.1, WP_019935512.1, WP_019933451.1, WP_019935506.1, WP_019935888.1, WP_019935889.1, WP_019935890.1, WP_019935891.1, WP_019933779.1, WP_026344796.1, WP_019935142.1, WP_019933161.1, WP_019934254.1, WP_019935507.1, WP_019935508.1, WP_019935510.1, WP_026344892.1, WP_019935513.1, WP_019935514.1